A KEGG organism pathway
Organism: Chloroherpeton thalassium (Prokaryotes > Bacteria > Chlorobiota > Chloroherpeton)
Projected from a reference pathway through KEGG orthologs, so not all of it need apply to this organism.

Reactions:
Selenohomocysteine => L-Selenomethionine. Selenohomocysteine + 5-Methyltetrahydropteroyltri-L-glutamate <=> L-Selenomethionine + Tetrahydropteroyltri-L-glutamate (R09365, EC 2.1.1.13). Catalysed by 5-methyltetrahydrofolate--homocysteine methyltransferase: Ctha_0321.
L-Selenomethionine => Selenomethionyl-tRNA(Met). ATP + L-Selenomethionine + tRNA(Met) <=> AMP + Diphosphate + Selenomethionyl-tRNA(Met) (R04773, EC 6.1.1.10). Catalysed by methionyl-tRNA synthetase: Ctha_1727.
Selenite => Hydrogen selenide. Hydrogen selenide + 3 NADP+ + 3 H2O <=> Selenite + 3 NADPH + 5 H+ (R03596, EC 1.8.1.9). Catalysed by thioredoxin reductase (NADPH): Ctha_1918.
Methylselenic acid => Methaneselenol. 2 NADPH + 2 H+ + Methylselenic acid <=> 2 NADP+ + 2 H2O + Methaneselenol (R09372, EC 1.8.1.9). Catalysed by thioredoxin reductase (NADPH): Ctha_1918.

Compounds on the reference map, across all species:
Protein; L-Alanine; Hydrogen selenide; Dimethyl selenide; Selenophosphoric acid; L-Selenomethionine; Selenomethionyl-tRNA(Met); Selenite; Adenylyl selenate; L-Selenocysteine; Se-Methyl-L-selenocysteine; Se-Methylselenomethionine; gamma-Glutamyl-Se-methylselenocysteine; Selenate; Selenohomocysteine; L-Selenocystathionine; Methaneselenol; L-Seryl-tRNA(Sec); L-Selenocysteinyl-tRNA(Sec); O-Phosphoseryl-tRNA(Sec); Selenodiglutathione; Glutathioselenol; Trimethylselenonium; 1-Methylseleno-N-acetyl-D-galactosamine; Methylselenic acid; Methylselenopyruvate; Methylselenocysteine Se-oxide

Name of this pathway: Selenocompound metabolism - Chloroherpeton thalassium
KEGG pathway cts00450
Class: Metabolism > Metabolism of other amino acids
